Galactose metabolism in Thermococcus litoralis DSM 5473

Class: Carbohydrate metabolism. Proteins placed by automatic annotation (unreviewed entries).

Other members. Genes: OCC_04440 (H3ZPN2)
